DTTP biosynthesis in Paenibacillus albicereus

Class: Pyrimidine metabolism. Proteins placed by automatic annotation (unreviewed entries).

Member: thymidylate synthase (EC 2.1.1.45). Genes: thyA (HGI30_11105, A0A6H2GXB7)
  dUMP + (6R)-5,10-methylene-5,6,7,8-tetrahydrofolate = 7,8-dihydrofolate + dTMP [RHEA:12104]
